L-valine biosynthesis in candidate division MSBL1 archaeon SCGC-AAA833F18

Class: Amino-acid biosynthesis. Proteins placed by automatic annotation (unreviewed entries).

Sub-pathway: L-valine from pyruvate
Step 1 of 4: acetolactate synthase (EC 2.2.1.6). Genes: AKJ35_00190 (A0A133VTA3), AKJ35_00195 (A0A133VTD0)
  2 pyruvate + H(+) = (2S)-2-acetolactate + CO2 [RHEA:25249]
Step 2 of 4: ketol-acid reductoisomerase (NADP(+)) (EC 1.1.1.86); ketol-acid reductoisomerase [NAD(P)(+)] (EC 1.1.1.383); ketol-acid reductoisomerase (NAD(+)) (EC 1.1.1.382). Genes: ilvC (AKJ35_00185, A0A133VTB3)
  (2R)-2,3-dihydroxy-3-methylbutanoate + NADP(+) = (2S)-2-acetolactate + NADPH + H(+) [RHEA:22068]
  (2R,3R)-2,3-dihydroxy-3-methylpentanoate + NADP(+) = (S)-2-ethyl-2-hydroxy-3-oxobutanoate + NADPH + H(+) [RHEA:13493]
  (2R)-2,3-dihydroxy-3-methylbutanoate + NAD(+) = (2S)-2-acetolactate + NADH + H(+) [RHEA:30627]
Step 3 of 4: dihydroxy-acid dehydratase (EC 4.2.1.9). Genes: ilvD (AKJ35_00180, A0A133VTE6)
  (2R)-2,3-dihydroxy-3-methylbutanoate = 3-methyl-2-oxobutanoate + H2O [RHEA:24809]
  (2R,3R)-2,3-dihydroxy-3-methylpentanoate = (S)-3-methyl-2-oxopentanoate + H2O [RHEA:27694]
